A KEGG organism pathway
Organism: Candidatus Kirkpatrickella diaphorinae (Prokaryotes > Bacteria > Alphaproteobacteria > Kirkpatrickella)
Genes are placed on KEGG's reference pathway by orthology. The organism may not use every step.

Reaction sequence 1 (genes listed for only part of it)
1) GTP => 2,5-Diamino-6-(5-phospho-D-ribosylamino)pyrimidin-4(3H)-one. GTP + 4 H2O <=> Formate + 2,5-Diamino-6-(5-phospho-D-ribosylamino)pyrimidin-4(3H)-one + 2 Orthophosphate (R00425, EC 3.5.4.25). Catalysed by 3,4-dihydroxy 2-butanone 4-phosphate synthase / GTP cyclohydrolase II: ribA (N5W20_07550).
2) 2,5-Diamino-6-(5-phospho-D-ribosylamino)pyrimidin-4(3H)-one => 5-Amino-6-(5'-phosphoribosylamino)uracil. 2,5-Diamino-6-(5-phospho-D-ribosylamino)pyrimidin-4(3H)-one + H2O <=> 5-Amino-6-(5'-phosphoribosylamino)uracil + Ammonia (R03459, EC 3.5.4.26). Catalysed by diaminohydroxyphosphoribosylaminopyrimidine deaminase / 5-amino-6-(5-phosphoribosylamino)uracil reductase: ribD (N5W20_07540).
3) 5-Amino-6-(5'-phosphoribosylamino)uracil => 5-Amino-6-(5'-phospho-D-ribitylamino)uracil. 5-Amino-6-(5'-phospho-D-ribitylamino)uracil + NADP+ <=> 5-Amino-6-(5'-phosphoribosylamino)uracil + NADPH + H+ (R03458, EC 1.1.1.193). Catalysed by diaminohydroxyphosphoribosylaminopyrimidine deaminase / 5-amino-6-(5-phosphoribosylamino)uracil reductase: ribD.
4) 5-Amino-6-(5'-phospho-D-ribitylamino)uracil => 5-Amino-6-(1-D-ribitylamino)uracil. Reaction R07280. No gene is listed for this step.
5) New starting compound: D-Ribulose 5-phosphate => L-3,4-Dihydroxybutan-2-one 4-phosphate. D-Ribulose 5-phosphate <=> L-3,4-Dihydroxybutan-2-one 4-phosphate + Formate (R07281, EC 4.1.99.12). Catalysed by 3,4-dihydroxy 2-butanone 4-phosphate synthase / GTP cyclohydrolase II: ribA.
6) 5-Amino-6-(1-D-ribitylamino)uracil + L-3,4-Dihydroxybutan-2-one 4-phosphate => 6,7-Dimethyl-8-(D-ribityl)lumazine. 5-Amino-6-(1-D-ribitylamino)uracil + L-3,4-Dihydroxybutan-2-one 4-phosphate <=> 6,7-Dimethyl-8-(D-ribityl)lumazine + 2 H2O + Orthophosphate (R04457, EC 2.5.1.78). Catalysed by 6,7-dimethyl-8-ribityllumazine synthase: ribH (N5W20_07555).
7) 6,7-Dimethyl-8-(D-ribityl)lumazine => Riboflavin. 2 6,7-Dimethyl-8-(D-ribityl)lumazine <=> Riboflavin + 5-Amino-6-(1-D-ribitylamino)uracil (R00066, EC 2.5.1.9). Catalysed by riboflavin synthase: N5W20_07545.
8) Riboflavin => FMN. ATP + Riboflavin <=> ADP + FMN (R00549, EC 2.7.1.26). Catalysed by riboflavin kinase / FMN adenylyltransferase: ribF (N5W20_08620).
9) FMN => FAD. ATP + FMN <=> Diphosphate + FAD (R00161, EC 2.7.7.2). Catalysed by riboflavin kinase / FMN adenylyltransferase: ribF.

Further reactions
* FMN => Riboflavin. FMN + H2O <=> Riboflavin + Orthophosphate (R00548, EC 3.1.3.2). Catalysed by acid phosphatase (class A): N5W20_06145, N5W20_06150.
* Reduced FMN => Dimethylbenzimidazole. Reduced FMN + Oxygen <=> Dimethylbenzimidazole + D-Erythrose 4-phosphate + H2O (R09083, EC 1.13.11.79). Catalysed by 5,6-dimethylbenzimidazole synthase: bluB (N5W20_06345).

Name of this pathway: Riboflavin metabolism - Candidatus Kirkpatrickella diaphorinae
KEGG pathway kdp00740
Class: Metabolism > Metabolism of cofactors and vitamins
